(R)-pantothenate biosynthesis in Spirosoma montaniterrae

Class: Cofactor biosynthesis. Proteins placed by automatic annotation (unreviewed entries).

Sub-pathway: (R)-pantoate from 3-methyl-2-oxobutanoate
Step 1 of 2: 3-methyl-2-oxobutanoate hydroxymethyltransferase (EC 2.1.2.11). Genes: panB (AWR27_19365, A0A1P9X109)
  (6R)-5,10-methylene-5,6,7,8-tetrahydrofolate + 3-methyl-2-oxobutanoate + H2O = 2-dehydropantoate + (6S)-5,6,7,8-tetrahydrofolate [RHEA:11824]
Step 2 of 2: 2-dehydropantoate 2-reductase (EC 1.1.1.169). Genes: AWR27_07875 (A0A1P9WV94)
  (R)-pantoate + NADP(+) = 2-dehydropantoate + NADPH + H(+) [RHEA:16233]

Sub-pathway: beta-alanine from L-aspartate
Step 1 of 1: aspartate 1-decarboxylase (EC 4.1.1.11). Genes: panD (AWR27_16670, A0A1P9WZP5)
  L-aspartate + H(+) = beta-alanine + CO2 [RHEA:19497]

Sub-pathway: (R)-pantothenate from (R)-pantoate and beta-alanine
Step 1 of 1: pantoate--beta-alanine ligase (AMP-forming) (EC 6.3.2.1). Genes: panC (AWR27_15755, A0A1P9WZ39)
  (R)-pantoate + beta-alanine + ATP = (R)-pantothenate + AMP + diphosphate + H(+) [RHEA:10912]
